Organism: Oceanisphaera psychrotolerans. Proteins placed by automatic annotation (unreviewed entries).

Member: methylisocitrate lyase (EC 4.1.3.30). Genes: prpB (BFR47_04525, A0A1J4QAK8)
  (2S,3R)-3-hydroxybutane-1,2,3-tricarboxylate = pyruvate + succinate [RHEA:16809]
Member: 2-methylcitrate dehydratase (EC 4.2.1.79). Genes: BFR47_04535 (A0A1J4QE27)
  (2S,3S)-2-methylcitrate = 2-methyl-cis-aconitate + H2O [RHEA:17725]

Pathway: propanoate degradation (organic acid metabolism) in Oceanisphaera psychrotolerans.
